Pantothenate and CoA biosynthesis - Primulina huaijiensis
KEGG pathway phua00770
Organism: Primulina huaijiensis (Eukaryotes > Plants > Eudicots > African violet family)
Projected from a reference pathway through KEGG orthologs, so not all of it need apply to this organism.
Only part of this genome's gene assignments is listed here.
Class: Metabolism > Metabolism of cofactors and vitamins

## Pyrimidine degradation, uracil => beta-alanine, thymine => 3-aminoisobutanoate (module M00046, complete in this genome)
1. Uracil <=> 5,6-Dihydrouracil. 5,6-Dihydrouracil + NADP+ <=> Uracil + NADPH + H+ (R00978, EC 1.3.1.2). Catalysed by dihydropyrimidine dehydrogenase (NADP+): 140975682, 140990872.
2. 5,6-Dihydrouracil => 3-Ureidopropionate. 5,6-Dihydrouracil + H2O <=> 3-Ureidopropionate (R02269, EC 3.5.2.2). Catalysed by dihydropyrimidinase: 140967271.
3. 3-Ureidopropionate => beta-Alanine. 3-Ureidopropionate + H2O <=> beta-Alanine + CO2 + Ammonia (R00905, EC 3.5.1.6). Catalysed by beta-ureidopropionase: 140962316.
4. New starting compound: Thymine => (R)-5,6-Dihydrothymine. (R)-5,6-Dihydrothymine + NADP+ <=> Thymine + NADPH + H+ (R01415, EC 1.3.1.2). Catalysed by dihydropyrimidine dehydrogenase (NADP+): 140975682, 140990872.
5. (R)-5,6-Dihydrothymine => (R)-3-Ureidoisobutyrate. (R)-5,6-Dihydrothymine + H2O <=> (R)-3-Ureidoisobutyrate (R03055, EC 3.5.2.2). Catalysed by dihydropyrimidinase: 140967271.
6. (R)-3-Ureidoisobutyrate => (R)-3-Amino-2-methylpropanoate. (R)-3-Ureidoisobutyrate + H2O <=> (R)-3-Amino-2-methylpropanoate + CO2 + Ammonia (R04666, EC 3.5.1.6). Catalysed by beta-ureidopropionase: 140962316.

## Coenzyme A biosynthesis, pantothenate => CoA (module M00120, partly present)
1. Pantothenate => D-4'-Phosphopantothenate. Reaction R03018.
2. D-4'-Phosphopantothenate => (R)-4'-Phosphopantothenoyl-L-cysteine. ATP + D-4'-Phosphopantothenate + L-Cysteine <=> AMP + Diphosphate + (R)-4'-Phosphopantothenoyl-L-cysteine (R04230, EC 6.3.2.51). Catalysed by phosphopantothenate---cysteine ligase (ATP): 140973323.
3. (R)-4'-Phosphopantothenoyl-L-cysteine => Pantetheine 4'-phosphate. (R)-4'-Phosphopantothenoyl-L-cysteine <=> Pantetheine 4'-phosphate + CO2 (R03269, EC 4.1.1.36). Catalysed by phosphopantothenoylcysteine decarboxylase: 140970394.
4. Pantetheine 4'-phosphate <=> Dephospho-CoA. ATP + Pantetheine 4'-phosphate <=> Diphosphate + Dephospho-CoA (R03035, EC 2.7.7.3). Catalysed by pantetheine-phosphate adenylyltransferase: 140970559.
5. Dephospho-CoA => CoA. ATP + Dephospho-CoA <=> ADP + CoA (R00130, EC 2.7.1.24). Catalysed by dephospho-CoA kinase: 140978954, 140980075.

## Pantothenate biosynthesis, 2-oxoisovalerate/spermine => pantothenate (module M00913, partly present)
1. 3-Methyl-2-oxobutanoic acid => 2-Dehydropantoate. 5,10-Methylenetetrahydrofolate + 3-Methyl-2-oxobutanoic acid + H2O <=> Tetrahydrofolate + 2-Dehydropantoate (R01226, EC 2.1.2.11). Catalysed by 3-methyl-2-oxobutanoate hydroxymethyltransferase: 140956737.
2. 2-Dehydropantoate <=> (R)-Pantoate. Reaction R02472.
3. New starting compound: Spermine => 3-Aminopropanal. Spermine + Oxygen + H2O <=> Spermidine + 3-Aminopropanal + Hydrogen peroxide (R09076, EC 1.5.3.17). Catalysed by polyamine oxidase: 140968979, 140970944, 140988032, 140988053.
4. 3-Aminopropanal => beta-Alanine. 3-Aminopropanal + NAD+ + H2O <=> beta-Alanine + NADH + H+ (R00904, EC 1.2.1.3). Catalysed by aldehyde dehydrogenase (NAD+): 140959830, 140960117, 140961902, 140961953, 140964432, 140983160, 140991154.
5. (R)-Pantoate + beta-Alanine => Pantothenate. ATP + (R)-Pantoate + beta-Alanine <=> AMP + Diphosphate + Pantothenate (R02473, EC 6.3.2.1). Catalysed by pantoate--beta-alanine ligase: 140979663.

## Further reactions
  L-Valine <=> 3-Methyl-2-oxobutanoic acid. L-Valine + 2-Oxoglutarate <=> 3-Methyl-2-oxobutanoic acid + L-Glutamate (R01214, EC 2.6.1.42). Catalysed by branched-chain amino acid aminotransferase: 140965416, 140974333, 140976249.
  Pantetheine 4'-phosphate <=> Dephospho-CoA. Dephospho-CoA + H2O <=> Pantetheine 4'-phosphate + AMP (R03036, EC 3.6.1.9). Catalysed by ectonucleotide pyrophosphatase/phosphodiesterase family member 1/3: 140971435.
  Pyruvate => (S)-2-Acetolactate. (S)-2-Acetolactate + CO2 <=> 2 Pyruvate (R00226, EC 2.2.1.6). Catalysed by acetolactate synthase I/II/III large subunit: 140991108; acetolactate synthase I/III small subunit: 140967568.
  (S)-2-Acetolactate => (R)-2,3-Dihydroxy-3-methylbutanoate. (R)-2,3-Dihydroxy-3-methylbutanoate + NADP+ <=> (S)-2-Acetolactate + NADPH + H+ (R04439, EC 1.1.1.86). Catalysed by ketol-acid reductoisomerase: 140967394, 140987816.
  (R)-2,3-Dihydroxy-3-methylbutanoate => 3-Methyl-2-oxobutanoic acid. (R)-2,3-Dihydroxy-3-methylbutanoate <=> 3-Methyl-2-oxobutanoic acid + H2O (R04441, EC 4.2.1.9). Catalysed by dihydroxy-acid dehydratase: 140984998.

## Modules complete in this genome
  Valine/isoleucine biosynthesis, pyruvate => valine / 2-oxobutanoate => isoleucine (M00019)
  Pyrimidine degradation, uracil => beta-alanine, thymine => 3-aminoisobutanoate (M00046)
